# Lipoic acid metabolism - Arsenophonus nasoniae
KEGG pathway ans00785
Organism: Arsenophonus nasoniae (Prokaryotes > Bacteria > Enterobacteria > Arsenophonus)
Derived from the reference map by orthology, which does not show that the pathway is active here.
Class: Metabolism > Metabolism of cofactors and vitamins

Pyruvate oxidation, pyruvate => acetyl-CoA (module M00307, complete in this genome):
(1) Pyruvate + Thiamin diphosphate => 2-(alpha-Hydroxyethyl)thiamine diphosphate. Pyruvate + Thiamin diphosphate <=> 2-(alpha-Hydroxyethyl)thiamine diphosphate + CO2 (R00014, EC 1.2.4.1). Catalysed by pyruvate dehydrogenase E1 component: aceE (ArsFIN_31920).
(2) 2-(alpha-Hydroxyethyl)thiamine diphosphate + Enzyme N6-(lipoyl)lysine <=> [Dihydrolipoyllysine-residue acetyltransferase] S-acetyldihydrolipoyllysine + Thiamin diphosphate (R03270, EC 1.2.4.1). Catalysed by pyruvate dehydrogenase E1 component: aceE.
(3) [Dihydrolipoyllysine-residue acetyltransferase] S-acetyldihydrolipoyllysine => Acetyl-CoA + Enzyme N6-(dihydrolipoyl)lysine. Acetyl-CoA + Enzyme N6-(dihydrolipoyl)lysine <=> CoA + [Dihydrolipoyllysine-residue acetyltransferase] S-acetyldihydrolipoyllysine (R02569, EC 2.3.1.12). Catalysed by pyruvate dehydrogenase E2 component (dihydrolipoyllysine-residue acetyltransferase): aceF (ArsFIN_31910).
- Alternative to steps 1-3: Pyruvate => Acetyl-CoA. Pyruvate + CoA + NAD+ <=> Acetyl-CoA + CO2 + NADH + H+ (R00209, EC 1.2.1.104). Catalysed by pyruvate dehydrogenase E1 component: aceE; dihydrolipoyl dehydrogenase: lpdA (ArsFIN_31900); pyruvate dehydrogenase E2 component (dihydrolipoyllysine-residue acetyltransferase): aceF. Alternatively: 2 Reduced ferredoxin + Acetyl-CoA + CO2 + 2 H+ <=> 2 Oxidized ferredoxin + Pyruvate + CoA (R01196, EC 1.2.7.1). Catalysed by pyruvate-ferredoxin/flavodoxin oxidoreductase: nifJ (ArsFIN_28330). Alternatively: Pyruvate + CoA + Oxidized flavodoxin <=> Acetyl-CoA + CO2 + Reduced flavodoxin (R10866, EC 1.2.8.1). Catalysed by pyruvate-ferredoxin/flavodoxin oxidoreductase: nifJ.
(4) Enzyme N6-(dihydrolipoyl)lysine <=> Enzyme N6-(lipoyl)lysine. Enzyme N6-(dihydrolipoyl)lysine + NAD+ <=> Enzyme N6-(lipoyl)lysine + NADH + H+ (R07618, EC 1.8.1.4). Catalysed by dihydrolipoyl dehydrogenase: lpdA.

Lipoic acid biosynthesis, plants and bacteria, octanoyl-ACP => dihydrolipoyl-E2/H (module M00881, complete in this genome):
(1) Octanoyl-[acp] => [Lipoyl-carrier protein E2]-N6-octanoyl-L-lysine. Octanoyl-[acp] + Lipoyl-carrier protein E2 <=> [Lipoyl-carrier protein E2]-N6-octanoyl-L-lysine + Acyl-carrier protein (R12427, EC 2.3.1.181). Catalysed by lipoyl(octanoyl) transferase: lipB (ArsFIN_10290).
(2) [Lipoyl-carrier protein E2]-N6-octanoyl-L-lysine => Enzyme N6-(dihydrolipoyl)lysine. [Lipoyl-carrier protein E2]-N6-octanoyl-L-lysine + [Fe-S] cluster scaffold protein carrying a [4Fe-4S]2+ cluster + 2 S-Adenosyl-L-methionine + 2 Reduced [2Fe-2S] ferredoxin + 8 H+ <=> Enzyme N6-(dihydrolipoyl)lysine + [Fe-S] cluster scaffold protein + 2 Hydrogen sulfide + 4 Fe2+ + 2 L-Methionine + 2 5'-Deoxyadenosine + 2 Oxidized [2Fe-2S] ferredoxin (R12423, EC 2.8.1.8). Catalysed by lipoyl synthase: lipA (ArsFIN_10280).
(3) From the substrate of step 1: Octanoyl-[acp] => [Glycine cleavage system H]-N6-octanoyl-L-lysine. Octanoyl-[acp] + Glycine cleavage system H <=> [Glycine cleavage system H]-N6-octanoyl-L-lysine + Acyl-carrier protein (R12428, EC 2.3.1.181). Catalysed by lipoyl(octanoyl) transferase: lipB.
(4) [Glycine cleavage system H]-N6-octanoyl-L-lysine => Dihydrolipoylprotein. [Glycine cleavage system H]-N6-octanoyl-L-lysine + [Fe-S] cluster scaffold protein carrying a [4Fe-4S]2+ cluster + 2 S-Adenosyl-L-methionine + 2 Reduced [2Fe-2S] ferredoxin + 8 H+ <=> Dihydrolipoylprotein + [Fe-S] cluster scaffold protein + 2 Hydrogen sulfide + 4 Fe2+ + 2 L-Methionine + 2 5'-Deoxyadenosine + 2 Oxidized [2Fe-2S] ferredoxin (R12424, EC 2.8.1.8). Catalysed by lipoyl synthase: lipA.

Glycine cleavage system (module M00621, partly present):
(1) Glycine + Lipoylprotein => [Protein]-S8-aminomethyldihydrolipoyllysine + CO2. Reaction R03425. No gene is listed for this step.
(2) [Protein]-S8-aminomethyldihydrolipoyllysine + Tetrahydrofolate <=> Dihydrolipoylprotein + 5,10-Methylenetetrahydrofolate + Ammonia (R04125, EC 2.1.2.10). Catalysed by glycine cleavage system T protein (aminomethyltransferase): gcvT (ArsFIN_31700).
(3) Dihydrolipoylprotein <=> Lipoylprotein. Dihydrolipoylprotein + NAD+ <=> Lipoylprotein + NADH + H+ (R03815, EC 1.8.1.4). Catalysed by dihydrolipoyl dehydrogenase: lpdA.
(4) From the substrate of step 2: Glycine + Tetrahydrofolate => Ammonia + 5,10-Methylenetetrahydrofolate. Glycine + Tetrahydrofolate + NAD+ <=> 5,10-Methylenetetrahydrofolate + Ammonia + CO2 + NADH + H+ (R01221, EC 1.4.1.27). Catalysed by dihydrolipoyl dehydrogenase: lpdA; glycine cleavage system T protein (aminomethyltransferase): gcvT.

Further reactions:
- 2-Oxoglutarate + Thiamin diphosphate => 3-Carboxy-1-hydroxypropyl-ThPP. 2-Oxoglutarate + Thiamin diphosphate <=> 3-Carboxy-1-hydroxypropyl-ThPP + CO2 (R00621, EC 1.2.4.2). Catalysed by 2-oxoglutarate dehydrogenase E1 component: sucA (ArsFIN_12220).
- 3-Carboxy-1-hydroxypropyl-ThPP + Enzyme N6-(lipoyl)lysine <=> [Dihydrolipoyllysine-residue succinyltransferase] S-succinyldihydrolipoyllysine + Thiamin diphosphate (R03316, EC 1.2.4.2). Catalysed by 2-oxoglutarate dehydrogenase E1 component: sucA.
- [Dihydrolipoyllysine-residue succinyltransferase] S-glutaryldihydrolipoyllysine => Enzyme N6-(dihydrolipoyl)lysine + Glutaryl-CoA. Glutaryl-CoA + Enzyme N6-(dihydrolipoyl)lysine <=> CoA + [Dihydrolipoyllysine-residue succinyltransferase] S-glutaryldihydrolipoyllysine (R02571, EC 2.3.1.61). Catalysed by 2-oxoglutarate dehydrogenase E2 component (dihydrolipoamide succinyltransferase): sucB (ArsFIN_12230).
- [Dihydrolipoyllysine-residue succinyltransferase] S-succinyldihydrolipoyllysine => Succinyl-CoA + Enzyme N6-(dihydrolipoyl)lysine. Succinyl-CoA + Enzyme N6-(dihydrolipoyl)lysine <=> CoA + [Dihydrolipoyllysine-residue succinyltransferase] S-succinyldihydrolipoyllysine (R02570, EC 2.3.1.61). Catalysed by 2-oxoglutarate dehydrogenase E2 component (dihydrolipoamide succinyltransferase): sucB.
- (R)-Lipoate => Lipoyl-AMP. ATP + (R)-Lipoate <=> Diphosphate + Lipoyl-AMP (R07770, EC 6.3.1.20). Catalysed by lipoate---protein ligase: lplA (ArsFIN_16560).
- Octanoic acid => [Lipoyl-carrier protein E2]-N6-octanoyl-L-lysine. ATP + Octanoic acid + Lipoyl-carrier protein E2 <=> [Lipoyl-carrier protein E2]-N6-octanoyl-L-lysine + AMP + Diphosphate (R12429, EC 6.3.1.20). Catalysed by lipoate---protein ligase: lplA.
- (R)-Lipoate => Lipoylprotein. ATP + (R)-Lipoate + Glycine cleavage system H <=> Lipoylprotein + AMP + Diphosphate (R12433, EC 6.3.1.20). Catalysed by lipoate---protein ligase: lplA.
- Dihydrolipoate => Dihydrolipoyl-AMP. ATP + Dihydrolipoate <=> Dihydrolipoyl-AMP + Diphosphate (R12434). Catalysed by lipoate---protein ligase: lplA.
- (R)-Lipoate => Enzyme N6-(lipoyl)lysine. ATP + (R)-Lipoate + Lipoyl-carrier protein E2 <=> Enzyme N6-(lipoyl)lysine + AMP + Diphosphate (R12449, EC 6.3.1.20). Catalysed by lipoate---protein ligase: lplA.

Compounds on the reference map, across all species:
CO2; Ammonia; Pyruvate; Acetyl-CoA; 2-Oxoglutarate; Glycine; Thiamin diphosphate; Succinyl-CoA; Tetrahydrofolate; 3-Methyl-2-oxobutanoic acid; 5,10-Methylenetetrahydrofolate; 4-Methyl-2-oxopentanoate; 2-Oxoadipate; Glutaryl-CoA; 2-Methylpropanoyl-CoA; (S)-3-Methyl-2-oxopentanoic acid; [Protein]-S8-aminomethyldihydrolipoyllysine; Octanoyl-CoA; Lipoylprotein; Dihydrolipoate; 3-Methylbutanoyl-CoA; Dihydrolipoylprotein; 2-(alpha-Hydroxyethyl)thiamine diphosphate; 3-Carboxy-1-hydroxypropyl-ThPP; Octanoyl-[acp]; [Dihydrolipoyllysine-residue succinyltransferase] S-glutaryldihydrolipoyllysine; Octanoic acid; Enzyme N6-(lipoyl)lysine; Enzyme N6-(dihydrolipoyl)lysine; 3-Methyl-1-hydroxybutyl-ThPP; [Dihydrolipoyllysine-residue (2-methylpropanoyl)transferase] S-(3-methylbutanoyl)dihydrolipoyllysine; 2-Methyl-1-hydroxypropyl-ThPP; [Dihydrolipoyllysine-residue (2-methylpropanoyl)transferase] S-(2-methylpropanoyl)dihydrolipoyllysine; 2-Methyl-1-hydroxybutyl-ThPP; [Dihydrolipoyllysine-residue (2-methylpropanoyl)transferase] S-(2-methylbutanoyl)dihydrolipoyllysine; (S)-2-Methylbutanoyl-CoA; Lipoyl-AMP; (R)-Lipoate; [Dihydrolipoyllysine-residue succinyltransferase] S-succinyldihydrolipoyllysine; [Dihydrolipoyllysine-residue acetyltransferase] S-acetyldihydrolipoyllysine; [Glycine cleavage system H]-N6-octanoyl-L-lysine; [Lipoyl-carrier protein E2]-N6-octanoyl-L-lysine; Dihydrolipoyl-AMP; 4-Carboxy-1-hydroxybutyryl-ThPP

Modules complete in this genome:
- Pyruvate oxidation, pyruvate => acetyl-CoA (M00307)
- Lipoic acid biosynthesis, plants and bacteria, octanoyl-ACP => dihydrolipoyl-E2/H (M00881)

Related pathways:
- Citrate cycle (TCA cycle); Fatty acid biosynthesis; Glycine, serine and threonine metabolism; Valine, leucine and isoleucine degradation; Lysine degradation; Pyruvate metabolism
